L-threonine biosynthesis in Marininema mesophilum

Class: Amino-acid biosynthesis. Proteins placed by automatic annotation (unreviewed entries).

Sub-pathway: L-threonine from L-aspartate
Step 1 of 5: aspartate kinase (EC 2.7.2.4). Genes: SAMN05444487_1026 (A0A1H2RTH6), SAMN05444487_102264 (A0A1H2SNN7)
  L-aspartate + ATP = 4-phospho-L-aspartate + ADP [RHEA:23776]
Step 2 of 5: aspartate-semialdehyde dehydrogenase (EC 1.2.1.11). Genes: asd (SAMN05444487_102263, A0A1H2SNI5)
  L-aspartate 4-semialdehyde + phosphate + NADP(+) = 4-phospho-L-aspartate + NADPH + H(+) [RHEA:24284]
Step 3 of 5: homoserine dehydrogenase (EC 1.1.1.3). Genes: SAMN05444487_102108 (A0A1H2S5D0), SAMN05444487_11741 (A0A1H3BL88)
  L-homoserine + NADP(+) = L-aspartate 4-semialdehyde + NADPH + H(+) [RHEA:15761]
Step 4 of 5: homoserine kinase (EC 2.7.1.39). Genes: thrB (SAMN05444487_102110, A0A1H2S5R4)
  L-homoserine + ATP = O-phospho-L-homoserine + ADP + H(+) [RHEA:13985]
Step 5 of 5: threonine synthase (EC 4.2.3.1). Genes: SAMN05444487_102109 (A0A1H2S6V4)
  O-phospho-L-homoserine + H2O = L-threonine + phosphate [RHEA:10840]
